# Amino sugar and nucleotide sugar metabolism - Candidatus Sumerlaea chitinivorans
KEGG pathway schv00520
Organism: Candidatus Sumerlaea chitinivorans (Prokaryotes > Bacteria > Bacteria incertae sedis > Sumerlaea)
Genes are placed on KEGG's reference pathway by orthology. The organism may not use every step.
Class: Metabolism > Glycan biosynthesis and metabolism

UDP-Gal biosynthesis, Gal => UDP-Gal (module M00554, complete in this genome)
Step 1: alpha-D-Galactose => alpha-D-Galactose 1-phosphate. ATP + alpha-D-Galactose <=> ADP + alpha-D-Galactose 1-phosphate (R01092, EC 2.7.1.6). Catalysed by galactokinase: BRCON_2596, BRCON_2813.
Step 2: alpha-D-Galactose 1-phosphate <=> UDP-alpha-D-galactose. UDP-glucose + alpha-D-Galactose 1-phosphate <=> D-Glucose 1-phosphate + UDP-alpha-D-galactose (R00955, EC 2.7.7.12). Catalysed by UDPglucose--hexose-1-phosphate uridylyltransferase: BRCON_1038, BRCON_1324, BRCON_2812.

UDP-Galf biosynthesis, UDP-Glc => UDP-Galf (module M01004, complete in this genome)
Step 1: UDP-glucose <=> UDP-alpha-D-galactose (R00291, EC 5.1.3.2). Catalysed by UDP-glucose 4-epimerase: BRCON_0439, BRCON_0521, BRCON_2602.
Step 2: UDP-alpha-D-galactose <=> UDP-alpha-D-galactofuranose (R00505, EC 5.4.99.9). Catalysed by UDP-galactopyranose mutase: BRCON_0663.

UDP-MurNAc biosynthesis, Fru-6P => UDP-MurNAc (module M00995, partly present)
Step 1: D-Fructose 6-phosphate => D-Glucosamine 6-phosphate. L-Glutamine + D-Fructose 6-phosphate <=> L-Glutamate + D-Glucosamine 6-phosphate (R00768, EC 2.6.1.16). Catalysed by glutamine---fructose-6-phosphate transaminase (isomerizing): BRCON_1789.
Step 2: D-Glucosamine 6-phosphate <=> alpha-D-Glucosamine 1-phosphate. Reaction R02060. No gene is listed for this step.
Step 3: alpha-D-Glucosamine 1-phosphate => N-Acetyl-alpha-D-glucosamine 1-phosphate. Acetyl-CoA + alpha-D-Glucosamine 1-phosphate <=> CoA + N-Acetyl-alpha-D-glucosamine 1-phosphate (R05332, EC 2.3.1.157). Catalysed by bifunctional UDP-N-acetylglucosamine pyrophosphorylase / glucosamine-1-phosphate N-acetyltransferase: BRCON_2126.
Step 4: N-Acetyl-alpha-D-glucosamine 1-phosphate => UDP-N-acetyl-alpha-D-glucosamine. UTP + N-Acetyl-alpha-D-glucosamine 1-phosphate <=> Diphosphate + UDP-N-acetyl-alpha-D-glucosamine (R00416, EC 2.7.7.23). Catalysed by bifunctional UDP-N-acetylglucosamine pyrophosphorylase / glucosamine-1-phosphate N-acetyltransferase: BRCON_2126.
Step 5: UDP-N-acetyl-alpha-D-glucosamine => UDP-N-acetyl-3-(1-carboxyvinyl)-D-glucosamine. Phosphoenolpyruvate + UDP-N-acetyl-alpha-D-glucosamine <=> UDP-N-acetyl-3-(1-carboxyvinyl)-D-glucosamine + Orthophosphate (R00660, EC 2.5.1.7). Catalysed by UDP-N-acetylglucosamine 1-carboxyvinyltransferase: BRCON_0843.
Step 6: UDP-N-acetyl-3-(1-carboxyvinyl)-D-glucosamine => UDP-N-acetylmuramate. UDP-N-acetylmuramate + NAD+ <=> UDP-N-acetyl-3-(1-carboxyvinyl)-D-glucosamine + NADH + H+ (R03191, EC 1.3.1.98). Catalysed by UDP-N-acetylmuramate dehydrogenase: BRCON_1498. Alternatively: UDP-N-acetylmuramate + NADP+ <=> UDP-N-acetyl-3-(1-carboxyvinyl)-D-glucosamine + NADPH + H+ (R03192, EC 1.3.1.98). Catalysed by UDP-N-acetylmuramate dehydrogenase: BRCON_1498.

UDP-Glc biosynthesis, Glc => UDP-Glc (module M00549, partly present)
Step 1: alpha-D-Glucose => alpha-D-Glucose 6-phosphate. ATP + alpha-D-Glucose <=> ADP + alpha-D-Glucose 6-phosphate (R01786, EC 2.7.1.2). Catalysed by glucokinase: BRCON_2683.
Step 2: alpha-D-Glucose 6-phosphate <=> D-Glucose 1-phosphate. D-Glucose 1-phosphate <=> alpha-D-Glucose 6-phosphate (R00959, EC 5.4.2.2). Catalysed by phosphoglucomutase: BRCON_0068.
Step 3: D-Glucose 1-phosphate <=> UDP-glucose. Reaction R00289. No gene is listed for this step.

GDP-Man biosynthesis, Man => GDP-Man (module M01015, partly present)
Step 1: D-Mannose => D-Mannose 6-phosphate. Reaction R01326. No gene is listed for this step.
Step 2: D-Mannose 6-phosphate <=> D-Mannose 1-phosphate (R01818, EC 5.4.2.8). Catalysed by phosphomannomutase: BRCON_2665.
Step 3: D-Mannose 1-phosphate <=> GDP-mannose. GTP + D-Mannose 1-phosphate <=> Diphosphate + GDP-mannose (R00885, EC 2.7.7.13). Catalysed by mannose-1-phosphate guanylyltransferase: BRCON_2013.

Further reactions
- 1,6-Anhydro-N-acetyl-beta-muramate => N-Acetylmuramic acid 6-phosphate. ATP + 1,6-Anhydro-N-acetyl-beta-muramate + H2O <=> ADP + N-Acetylmuramic acid 6-phosphate (R12755, EC 2.7.1.170). Catalysed by anhydro-N-acetylmuramic acid kinase: BRCON_0371.
- UDP-glucose => UDP-glucuronate. UDP-glucose + H2O + 2 NAD+ <=> UDP-glucuronate + 2 NADH + 2 H+ (R00286, EC 1.1.1.22). Catalysed by UDPglucose 6-dehydrogenase: BRCON_1852.
- D-Glucosamine 6-phosphate => D-Fructose 6-phosphate. D-Glucosamine 6-phosphate + H2O <=> D-Fructose 6-phosphate + Ammonia (R00765, EC 3.5.99.6). Catalysed by glucosamine-6-phosphate deaminase: BRCON_2637.
- UDP-N-acetyl-alpha-D-glucosamine <=> UDP-N-acetyl-D-galactosamine (R00418, EC 5.1.3.7). Catalysed by UDP-N-acetylglucosamine/UDP-N-acetyl-alpha-D-glucosaminouronate 4-epimerase: BRCON_0491.
- UDP-N-acetyl-alpha-D-glucosamine <=> UDP-N-acetyl-D-mannosamine (R00420, EC 5.1.3.14). Catalysed by UDP-N-acetylglucosamine 2-epimerase (non-hydrolysing): BRCON_1120.
- N-Acetyl-D-glucosamine <=> N-Acetyl-D-mannosamine (R01207, EC 5.1.3.8). Catalysed by N-acylglucosamine 2-epimerase: BRCON_2646.
- N-Acetyl-D-mannosamine 6-phosphate <=> N-Acetyl-D-glucosamine 6-phosphate. N-Acetyl-D-glucosamine 6-phosphate <=> N-Acetyl-D-mannosamine 6-phosphate (R02087, EC 5.1.3.9). Catalysed by N-acylglucosamine-6-phosphate 2-epimerase: BRCON_0005.
- N-Acetyl-D-glucosamine 6-phosphate => D-Glucosamine 6-phosphate. N-Acetyl-D-glucosamine 6-phosphate + H2O <=> D-Glucosamine 6-phosphate + Acetate (R02059, EC 3.5.1.25). Catalysed by N-acetylglucosamine-6-phosphate deacetylase: BRCON_0089.
- Chitobiose => N-Acetyl-D-glucosamine. Chitobiose + H2O <=> 2 N-Acetyl-D-glucosamine (R00022, EC 3.2.1.52). Catalysed by beta-N-acetylhexosaminidase: BRCON_2611.
- alpha-D-Glucose 6-phosphate <=> beta-D-Fructose 6-phosphate (R02740, EC 5.3.1.9). Catalysed by transaldolase / glucose-6-phosphate isomerase: BRCON_1022.
- alpha-D-Glucose 6-phosphate <=> D-Fructose 6-phosphate (R13199, EC 5.3.1.9). Catalysed by transaldolase / glucose-6-phosphate isomerase: BRCON_1022.
- D-Glucose 1-phosphate <=> ADP-glucose. ATP + D-Glucose 1-phosphate <=> Diphosphate + ADP-glucose (R00948, EC 2.7.7.27). Catalysed by glucose-1-phosphate adenylyltransferase: BRCON_0255, BRCON_0458, BRCON_1687.
- D-Glucose 1-phosphate => dTDP-glucose. dTTP + D-Glucose 1-phosphate <=> Diphosphate + dTDP-glucose (R02328, EC 2.7.7.24). Catalysed by glucose-1-phosphate thymidylyltransferase: BRCON_0819, BRCON_1969.
- GDP-mannose => GDP-D-mannuronate. GDP-mannose + H2O + 2 NAD+ <=> GDP-D-mannuronate + 2 NADH + 2 H+ (R00880, EC 1.1.1.132). Catalysed by GDP-mannose 6-dehydrogenase: BRCON_1950.
- D-Fructose => D-Fructose 6-phosphate. ATP + D-Fructose <=> ADP + D-Fructose 6-phosphate (R00760, EC 2.7.1.4). Catalysed by fructokinase: BRCON_1824.

Modules complete in this genome
- UDP-Gal biosynthesis, Gal => UDP-Gal (M00554)
- UDP-Galf biosynthesis, UDP-Glc => UDP-Galf (M01004)
